CTP biosynthesis via salvage pathway in Neolentinus lepideus HHB14362 ss-1

Class: Pyrimidine metabolism. Proteins placed by automatic annotation (unreviewed entries).

Sub-pathway: CTP from cytidine
Step 1 of 3: uridine/cytidine kinase (EC 2.7.1.48). Genes: NEOLEDRAFT_1127760 (A0A165VM18)
  uridine + ATP = UMP + ADP + H(+) [RHEA:16825]
  cytidine + ATP = CMP + ADP + H(+) [RHEA:24674]
